Organism: Streptococcus pneumoniae D39. Proteins placed by automatic annotation (unreviewed entries).

Sub-pathway: L-tryptophan from chorismate
Step 1 of 5: anthranilate synthase (EC 4.1.3.27). Genes: trpE (SPD_1602, A0A0H2ZPU3)
  chorismate + L-glutamine = anthranilate + pyruvate + L-glutamate + H(+) [RHEA:21732]

Pathway: L-tryptophan biosynthesis (amino-acid biosynthesis) in Streptococcus pneumoniae D39.
